Organism: Trichococcus patagoniensis. Proteins placed by automatic annotation (unreviewed entries).

Sub-pathway: L-glutamate 5-semialdehyde from L-glutamate
Step 1 of 2: glutamate 5-kinase (EC 2.7.2.11). Genes: proB (C8U37_1162, A0A2T5IFU8)
  L-glutamate + ATP = L-glutamyl 5-phosphate + ADP [RHEA:14877]
Step 2 of 2: glutamate-5-semialdehyde dehydrogenase (EC 1.2.1.41). Genes: proA (C8U37_1163, A0A2T5IFT1)
  L-glutamate 5-semialdehyde + phosphate + NADP(+) = L-glutamyl 5-phosphate + NADPH + H(+) [RHEA:19541]

Sub-pathway: L-proline from L-glutamate 5-semialdehyde
Step 1 of 1: pyrroline-5-carboxylate reductase (EC 1.5.1.2). Genes: proC (C8U37_102178, A0A2T5IQG6)
  L-proline + NAD(+) = (S)-1-pyrroline-5-carboxylate + NADH + 2 H(+) [RHEA:14105]
  L-proline + NADP(+) = (S)-1-pyrroline-5-carboxylate + NADPH + 2 H(+) [RHEA:14109]

Pathway: L-proline biosynthesis (amino-acid biosynthesis) in Trichococcus patagoniensis.
